Organism: Panicum hallii
Source: MapMan bin assignment (PLAZA 5.0)

Genes assigned to this bin (2):
- Pahal.4G102000
- Pahal.8G135800

MapMan bin: Photosynthesis > photophosphorylation > ATP synthase complex > membrane CF0 subcomplex > subunit c
Identifier: 1.1.9.1.4
Parent bin: Photosynthesis > photophosphorylation > ATP synthase complex > membrane CF0 subcomplex
